MapMan bin: Cell division > DNA replication > organelle machinery > genome stability maintenance > RecA-activity modulator (RecX)
Species: Oryza sativa Japonica Group
Database: MapMan bin assignment (MapMan store resource 541)
Identifier: 13.1.6.8.3
Parent bin: Cell division > DNA replication > organelle machinery > genome stability maintenance

Genes assigned to this bin (1):
- LOC4337332 (uncharacterized LOC4337332)
